A KEGG organism pathway
Organism: Fenollaria massiliensis (Prokaryotes > Bacteria > Clostridia > Fenollaria)
Projected from a reference pathway through KEGG orthologs, so not all of it need apply to this organism.
Only part of this genome's gene assignments is listed here.

Reaction sequence 1 (genes listed for only part of it):
(1) Pyruvate + Thiamin diphosphate => 2-(alpha-Hydroxyethyl)thiamine diphosphate. Reaction R00014.
(2) 2-(alpha-Hydroxyethyl)thiamine diphosphate + Enzyme N6-(lipoyl)lysine => [Dihydrolipoyllysine-residue acetyltransferase] S-acetyldihydrolipoyllysine + Thiamin diphosphate. Reaction R03270.
(3) [Dihydrolipoyllysine-residue acetyltransferase] S-acetyldihydrolipoyllysine <=> Acetyl-CoA + Enzyme N6-(dihydrolipoyl)lysine. Reaction R02569.
- Alternative to steps 1-3: Pyruvate => Acetyl-CoA. Pyruvate + CoA + NAD+ <=> Acetyl-CoA + CO2 + NADH + H+ (R00209, EC 1.2.1.104). Catalysed by dihydrolipoyl dehydrogenase: lpdA (M1R53_03120). Alternatively: 2 Reduced ferredoxin + Acetyl-CoA + CO2 + 2 H+ <=> 2 Oxidized ferredoxin + Pyruvate + CoA (R01196, EC 1.2.7.1). Catalysed by pyruvate-ferredoxin/flavodoxin oxidoreductase: nifJ (M1R53_05455). Alternatively: Pyruvate + CoA + Oxidized flavodoxin <=> Acetyl-CoA + CO2 + Reduced flavodoxin (R10866, EC 1.2.8.1). Catalysed by pyruvate-ferredoxin/flavodoxin oxidoreductase: nifJ.
(4) Enzyme N6-(dihydrolipoyl)lysine <=> Enzyme N6-(lipoyl)lysine. Enzyme N6-(dihydrolipoyl)lysine + NAD+ <=> Enzyme N6-(lipoyl)lysine + NADH + H+ (R07618, EC 1.8.1.4). Catalysed by dihydrolipoyl dehydrogenase: lpdA.

Reaction sequence 2:
(1) Acetyl-CoA <=> Acetyl phosphate. Acetyl-CoA + Orthophosphate <=> CoA + Acetyl phosphate (R00230, EC 2.3.1.8). Catalysed by phosphate acetyltransferase: pta (M1R53_02180).
(2) Acetyl phosphate <=> Acetate. ATP + Acetate <=> ADP + Acetyl phosphate (R00315, EC 2.7.2.1). Catalysed by acetate kinase: M1R53_03130.

Further reactions:
- Pyruvate <=> Phosphoenolpyruvate. ATP + Pyruvate + Orthophosphate <=> AMP + Phosphoenolpyruvate + Diphosphate (R00206, EC 2.7.9.1). Catalysed by pyruvate, orthophosphate dikinase: ppdK (M1R53_03520).
- Phosphoenolpyruvate => Pyruvate. ATP + Pyruvate <=> ADP + Phosphoenolpyruvate (R00200, EC 2.7.1.40). Catalysed by pyruvate kinase: pyk (M1R53_04695).
- (S)-Malate <=> Pyruvate. (S)-Malate + NAD+ <=> Pyruvate + CO2 + NADH + H+ (R00214, EC 1.1.1.38). Catalysed by malate dehydrogenase (oxaloacetate-decarboxylating): M1R53_00380.
- Phosphoenolpyruvate => Pyruvate. Nucleoside triphosphate + Pyruvate <=> NDP + Phosphoenolpyruvate (R02320, EC 2.7.1.40). Catalysed by pyruvate kinase: pyk.
- (S)-Malate <=> Fumarate. (S)-Malate <=> Fumarate + H2O (R01082, EC 4.2.1.2). Catalysed by fumarate hydratase subunit alpha: M1R53_04080; fumarate hydratase subunit beta: M1R53_04085.

The pathway described above: Pyruvate metabolism - Fenollaria massiliensis
KEGG pathway fms00620
Class: Metabolism > Carbohydrate metabolism

Modules complete in this genome:
- Phosphate acetyltransferase-acetate kinase pathway, acetyl-CoA => acetate (M00579)
- Pyruvate oxidation, pyruvate => acetyl-CoA (M00307)
